Pathway: Glycosaminoglycan biosynthesis - keratan sulfate - Lichenostomus cassidix (helmeted honeyeater)
KEGG pathway lcai00533
Organism: Lichenostomus cassidix (helmeted honeyeater)
The steps and any description are KEGG's general ones. This genome's genes are matched to them by orthology.
Only part of this genome's gene assignments is listed here.
Class: Metabolism > Glycan biosynthesis and metabolism

Keratan sulfate (KS) is a glycosaminoglycan with the basic disaccharide unit of N-acetyllactosamine, Gal(b1-4)GlcNAc(b1-3), with sulfate esters at C-6 of GlcNAc and Gal residues. There are two types of KS distinguished by the protein linkage: type I for N-linked via the N-glycan core structure and type II for O-linked via the O-glycan core 2 structure.

Genes
* ST3GAL3 (146433826): N-acetyllactosaminide alpha-2,3-sialyltransferase (sialyltransferase 6) [K00781; EC 2.4.3.6]
* B4GALT1 (146424573): beta-1,4-galactosyltransferase 1 [K07966; EC 2.4.1.22, 2.4.1.90, 2.4.1.38, 2.4.1.-]
